A KEGG organism pathway
Organism: Chlamydomonas reinhardtii (Eukaryotes > Plants > Green algae > Chlorophyceae)
Projected from a reference pathway through KEGG orthologs, so not all of it need apply to this organism.
Only part of this genome's gene assignments is listed here.

## Genes
  CHLRE_10g466750v5: uncharacterized protein [K00640; EC 2.3.1.30]
  CHLRE_17g713850v5: uncharacterized protein [K00640; EC 2.3.1.30]

The pathway described above: Exopolysaccharide biosynthesis - Chlamydomonas reinhardtii
KEGG pathway cre00543
Class: Metabolism > Glycan biosynthesis and metabolism

Extracellular polysaccharides or exopolysaccharides (EPS) are diverse macromolecules synthesized by microorganisms and secreted into the surrounding environment. Major parts of biofilms for bacterial communities are formed by exopolysaccharides, such as colonic acid, alginate, Psl polysaccharide, poly-N-acetyl-glucosamine and vibrio polysaccharide. Other examples of EPSs include amylovoran and stewartan in plant-pathogenic bacteria, as well as industrially used xanthan.
